Pathway: One carbon pool by folate - Natrinema sp. J7-2
KEGG pathway nat00670
Organism: Natrinema sp. J7-2 (Prokaryotes > Archaea > Methanobacteriota > Natrinema)
Projected from a reference pathway through KEGG orthologs, so not all of it need apply to this organism.
Class: Metabolism > Metabolism of cofactors and vitamins

C1-unit interconversion, prokaryotes (module M00140, partly present):
(1) Tetrahydrofolate <=> 5,10-Methylenetetrahydrofolate. 5,10-Methylenetetrahydrofolate + Glycine + H2O <=> Tetrahydrofolate + L-Serine (R00945, EC 2.1.2.1). Catalysed by glycine hydroxymethyltransferase: NJ7G_3408.
(2) 5,10-Methylenetetrahydrofolate <=> 5,10-Methenyltetrahydrofolate. 5,10-Methylenetetrahydrofolate + NADP+ <=> 5,10-Methenyltetrahydrofolate + NADPH (R01220, EC 1.5.1.5). Catalysed by methylenetetrahydrofolate dehydrogenase (NADP+) / methenyltetrahydrofolate cyclohydrolase: NJ7G_3410.
(3) 5,10-Methenyltetrahydrofolate <=> 10-Formyltetrahydrofolate. 5,10-Methenyltetrahydrofolate + H2O <=> 10-Formyltetrahydrofolate + H+ (R01655, EC 3.5.4.9). Catalysed by methylenetetrahydrofolate dehydrogenase (NADP+) / methenyltetrahydrofolate cyclohydrolase: NJ7G_3410.
(4) 10-Formyltetrahydrofolate <=> Tetrahydrofolate. Reaction R00943. No gene is listed for this step.

Further reactions:
* Tetrahydrofolate <=> 5,10-Methylenetetrahydrofolate. [Protein]-S8-aminomethyldihydrolipoyllysine + Tetrahydrofolate <=> Dihydrolipoylprotein + 5,10-Methylenetetrahydrofolate + Ammonia (R04125, EC 2.1.2.10). Catalysed by glycine cleavage system T protein (aminomethyltransferase): NJ7G_1122, NJ7G_2654.
* 5,10-Methylenetetrahydrofolate <=> Dihydrofolate. dUMP + 5,10-Methylenetetrahydrofolate <=> Dihydrofolate + dTMP (R02101, EC 2.1.1.45). Catalysed by thymidylate synthase: NJ7G_3428.
* Dihydrofolate <=> Tetrahydrofolate. Tetrahydrofolate + NAD+ <=> Dihydrofolate + NADH + H+ (R00936, EC 1.5.1.3). Catalysed by dihydrofolate reductase: NJ7G_3429.
* Dihydrofolate <=> Tetrahydrofolate. Tetrahydrofolate + NADP+ <=> Dihydrofolate + NADPH + H+ (R00939, EC 1.5.1.3). Catalysed by dihydrofolate reductase: NJ7G_3429.
* 5,10-Methenyltetrahydrofolate => Folinic acid. Folinic acid <=> 5,10-Methenyltetrahydrofolate + H2O (R02300, EC 2.1.2.10). Catalysed by glycine cleavage system T protein (aminomethyltransferase): NJ7G_1122, NJ7G_2654.
* Folinic acid => 5,10-Methenyltetrahydrofolate. ATP + Folinic acid + H+ <=> ADP + Orthophosphate + 5,10-Methenyltetrahydrofolate (R02301, EC 6.3.3.2). Catalysed by 5-formyltetrahydrofolate cyclo-ligase: NJ7G_2723.
* 5,10-Methenyltetrahydrofolate => Tetrahydrofolate. 5'-Phosphoribosylglycinamide + 5,10-Methenyltetrahydrofolate + H2O <=> 5'-Phosphoribosyl-N-formylglycinamide + Tetrahydrofolate (R04326, EC 2.1.2.2). Catalysed by phosphoribosylglycinamide/phosphoribosylaminoimidazolecarboxamide formyltransferase: NJ7G_4041.
* 10-Formyltetrahydrofolate => Tetrahydrofolate. 10-Formyltetrahydrofolate + H2O <=> Formate + Tetrahydrofolate (R00944, EC 3.5.1.10). Catalysed by formyltetrahydrofolate deformylase: NJ7G_3966.
* 10-Formyltetrahydrofolate <=> Tetrahydrofolate. 10-Formyltetrahydrofolate + 5'-Phosphoribosylglycinamide <=> Tetrahydrofolate + 5'-Phosphoribosyl-N-formylglycinamide (R04325, EC 2.1.2.2). Catalysed by phosphoribosylglycinamide/phosphoribosylaminoimidazolecarboxamide formyltransferase: NJ7G_4041.
* 10-Formyltetrahydrofolate <=> Tetrahydrofolate. 10-Formyltetrahydrofolate + 1-(5'-Phosphoribosyl)-5-amino-4-imidazolecarboxamide <=> Tetrahydrofolate + 1-(5'-Phosphoribosyl)-5-formamido-4-imidazolecarboxamide (R04560, EC 2.1.2.3). Catalysed by phosphoribosylglycinamide/phosphoribosylaminoimidazolecarboxamide formyltransferase: NJ7G_4041.
* Folate => Tetrahydrofolate. Tetrahydrofolate + 2 NAD+ <=> Folate + 2 NADH + 2 H+ (R00937, EC 1.5.1.3). Catalysed by dihydrofolate reductase: NJ7G_3429.
* Folate => Tetrahydrofolate. Tetrahydrofolate + 2 NADP+ <=> Folate + 2 NADPH + 2 H+ (R00940, EC 1.5.1.3). Catalysed by dihydrofolate reductase: NJ7G_3429.
* Folate <=> Dihydrofolate. Dihydrofolate + NAD+ <=> Folate + NADH + H+ (R02235, EC 1.5.1.3). Catalysed by dihydrofolate reductase: NJ7G_3429.
* Folate <=> Dihydrofolate. Dihydrofolate + NADP+ <=> Folate + NADPH + H+ (R02236, EC 1.5.1.3). Catalysed by dihydrofolate reductase: NJ7G_3429.

Compounds on the reference map, across all species:
Tetrahydrofolate; 5,10-Methylenetetrahydrofolate; 10-Formyltetrahydrofolate; Dihydrofolate; 5-Methyltetrahydrofolate; 5,10-Methenyltetrahydrofolate; Folate; 5-Formiminotetrahydrofolate; Folinic acid

Modules complete in this genome:
* Glycine cleavage system (M00621)

Related pathways:
* Folate biosynthesis
